Phenylpropanoid biosynthesis, initial reactions

Organism: Fraxinus excelsior (European ash)
Source: Plant Reactome R-FEX-1119582; GO: coumarin biosynthetic process (GO:0009805)

Inferred computationally, by protein orthology, from the curated rice pathway; names of forms and residue numbers follow that pathway's proteins.

Part of: Secondary metabolism

Steps in order:

(1) Phenylalanine ammonia-lyase
Reaction: L-Phe → NH3 + trans-cinnamate
Location: cytosol
Catalysed by: Homologues of phenylalanine ammonia-lyase (LOC_OS04G43760.1), phenylalanine ammonia-lyase activity (EC 4.3.1.24)
Where:
  L-Phe = L-phenylalanine zwitterion
  trans-cinnamate = trans-cinnamic acid
  Homologues of phenylalanine ammonia-lyase (LOC_OS04G43760.1) = any of FRAEX38873_v2_000279370, FRAEX38873_v2_000166720, FRAEX38873_v2_000090920, FRAEX38873_v2_000237780
Follows, from another pathway: aromatic amino acid transferase (in Phenylalanine biosynthesis I)
Followed by: step 2

(2) Trans-cinnamate 4-monooxygenase
Reaction: trans-cinnamate + O2 + NADPH + H+ → H2O + NADP+ + 4-coumarate
Location: cytosol
Catalysed by: FRAEX38873_v2_000055010, trans-cinnamate 4-monooxygenase activity (EC 1.14.14.91)
Where:
  4-coumarate = trans-4-coumaric acid

Members (5): FRAEX38873_v2_000055010, FRAEX38873_v2_000090920, FRAEX38873_v2_000166720, FRAEX38873_v2_000237780, FRAEX38873_v2_000279370